One subsystem of Lachancea_thermotolerans (Yeast-Species-GEMs, models), a genome-scale metabolic model of Lachancea thermotolerans: 22 reactions and 17 genes.

reaction | equation | compartment | EC | gene rule | PMID
2-aceto-2-hydroxybutanoate synthase | 2-oxobutanoate + H+ + pyruvate -> (S)-2-acetyl-2-hydroxybutanoate + carbon dioxide | mitochondrion | 2.2.1.6 | (ILV6 [C5E3D1_LACTC] and ILV2 [C5DGD9_LACTC]) or ILV2 [C5DGD9_LACTC] | -
ketol-acid reductoisomerase (2-aceto-2-hydroxybutanoate) | (S)-2-acetyl-2-hydroxybutanoate + H+ + NADPH -> (2R,3R)-2,3-dihydroxy-3-methylpentanoate + NADP(+) | mitochondrion | 1.1.1.86 | ILV5 [C5DNI3_LACTC] | -
dihydroxy-acid dehydratase (2,3-dihydroxy-3-methylpentanoate) | (2R,3R)-2,3-dihydroxy-3-methylpentanoate -> (S)-3-methyl-2-oxopentanoate + H2O | mitochondrion | 4.2.1.9 | ILV3 [C5DCB1_LACTC] | -
isoleucine transaminase | 2-oxoglutarate + L-isoleucine <-> (S)-3-methyl-2-oxopentanoate + L-glutamate | mitochondrion | 2.6.1.42 | BAT1 [C5DFQ6_LACTC] | -
leucine transaminase | 2-oxoglutarate + L-leucine <-> 4-methyl-2-oxopentanoate + L-glutamate | mitochondrion | 2.6.1.42 | BAT1 [C5DFQ6_LACTC] | -
valine transaminase, mitochondiral | 2-oxoglutarate + L-valine <-> 3-methyl-2-oxobutanoate + L-glutamate | mitochondrion | 2.6.1.42 | BAT1 [C5DFQ6_LACTC] | -
3-methyl-2-oxobutanoate hydroxymethyltransferase | 3-methyl-2-oxobutanoate + 5,10-methylenetetrahydrofolate + H2O -> 2-dehydropantoate + THF | mitochondrion | 2.1.2.11 | ECM31 [C5DIL6_LACTC] | -
2-oxo-4-methyl-3-carboxypentanoate decarboxylation | (2S)-2-isopropyl-3-oxosuccinate + H+ -> 4-methyl-2-oxopentanoate + carbon dioxide | cytoplasm | 2.6.1.42 | BAT2 [YJR148W] | -
leucine transaminase | 2-oxoglutarate + L-leucine <-> 4-methyl-2-oxopentanoate + L-glutamate | cytoplasm | 2.6.1.42 | BAT2 [YJR148W] | -
isoleucine transaminase | 2-oxoglutarate + L-isoleucine <-> (S)-3-methyl-2-oxopentanoate + L-glutamate | cytoplasm | 2.6.1.42 | BAT2 [YJR148W] | -
valine transaminase | 2-oxoglutarate + L-valine <-> 3-methyl-2-oxobutanoate + L-glutamate | cytoplasm | 2.6.1.42 | BAT2 [YJR148W] | -
2-oxo-4-methyl-3-carboxypentanoate decarboxylation | (2S)-2-isopropyl-3-oxosuccinate + H+ -> 4-methyl-2-oxopentanoate + carbon dioxide | mitochondrion | 2.6.1.42 | BAT1 [C5DFQ6_LACTC] | -
acetolactate synthase | H+ + 2 pyruvate -> 2-acetyllactic acid + carbon dioxide | mitochondrion | 2.2.1.6 | (ILV6 [C5E3D1_LACTC] and ILV2 [C5DGD9_LACTC]) or ILV2 [C5DGD9_LACTC] | -
acetohydroxy acid isomeroreductase | 2-acetyllactic acid + H+ + NADPH -> (R)-2,3-dihydroxy-3-methylbutanoate + NADP(+) | mitochondrion | 1.1.1.86 | ILV5 [C5DNI3_LACTC] | -
dihydroxy-acid dehydratase (2,3-dihydroxy-3-methylbutanoate) | (R)-2,3-dihydroxy-3-methylbutanoate -> 3-methyl-2-oxobutanoate + H2O | mitochondrion | 4.2.1.9 | ILV3 [C5DCB1_LACTC] | -
dephospho-CoA kinase | 3'-dephospho-CoA + ATP -> ADP + coenzyme A + H+ | mitochondrion | 2.7.1.24 | CAB5 [C5DKX7_LACTC] | -
L-aminoadipate-semialdehyde dehydrogenase (NADPH) | ATP + H+ + L-2-aminoadipate + NADPH -> AMP + diphosphate + L-allysine + NADP(+) | cytoplasm | 1.2.1.31, 1.2.1.95, 2.7.8.7 | LYS2 [C5DL66_LACTC] and LYS5 [C5DMR6_LACTC] | -
pantothenate synthase | (R)-pantoate + ATP + beta-alanine -> (R)-pantothenate + AMP + diphosphate + H+ | cytoplasm | 6.3.2.1 | PAN6 [YIL145C] | -
pantothenate kinase | (R)-pantothenate + ATP -> (R)-4'-phosphopantothenic acid + ADP + H+ | cytoplasm | 2.7.1.33 | CAB1 [C5DK06_LACTC] | -
phosphopantothenate-cysteine ligase | (R)-4'-phosphopantothenic acid + CTP + L-cysteine -> CMP + diphosphate + H+ + N-[(R)-4-phosphonopantothenoyl]-L-cysteine | cytoplasm | 6.3.2.5 | CAB2 [C5DMQ7_LACTC] | -
phosphopantothenoylcysteine decarboxylase | H+ + N-[(R)-4-phosphonopantothenoyl]-L-cysteine -> carbon dioxide + pantetheine 4'-phosphate | cytoplasm | 4.1.1.36 | (CAB3 [C5DDH5_LACTC] and SIS2 [YKR072C] and VHS3 [C5DJL1_LACTC]) or (CAB3 [C5DDH5_LACTC] and SIS2 [YKR072C]) or (CAB3 [C5DDH5_LACTC] and VHS3 [C5DJL1_LACTC]) or CAB3 [C5DDH5_LACTC] | -
pantetheine-phosphate adenylyltransferase | ATP + H+ + pantetheine 4'-phosphate -> 3'-dephospho-CoA + diphosphate | cytoplasm | 2.7.7.3 | CAB4 [C5DDB9_LACTC] | -

Genes: ILV6, ILV2, BAT2, BAT1, ECM31, ILV5, CAB5, ILV3, LYS2, LYS5, CAB4, CAB1, PAN6, CAB2, CAB3, SIS2, VHS3

Subsystem: Pantothenate and CoA biosynthesis